ACSS1: predicted functional interactions
Reactome functional interaction network. Organism: Homo sapiens.

- ACSS1 has a predicted functional interaction (classifier score) with ACSS2 (0.91), MECR (0.92).